Phospholipid metabolism in Sporofaciens musculi

Class: Lipid metabolism. Proteins placed by automatic annotation (unreviewed entries).

Member: acyl phosphate:glycerol-3-phosphate acyltransferase (EC 2.3.1.275). Genes: plsY (GN277_13605, A0A7X3SJJ5)
  an acyl phosphate + sn-glycerol 3-phosphate = a 1-acyl-sn-glycero-3-phosphate + phosphate [RHEA:34075]
Member: phosphate acyltransferase (EC 2.3.1.274). Genes: plsX (GN277_11255, A0A7X3SJ20)
  a fatty acyl-[ACP] + phosphate = an acyl phosphate + holo-[ACP] [RHEA:42292]
